A KEGG organism pathway
Organism: Sporomusa ovata (Prokaryotes > Bacteria > other Bacillota > Sporomusa)
Derived from the reference map by orthology, which does not show that the pathway is active here.
Only part of this genome's gene assignments is listed here.

## Reaction sequence 1
1) IMP => Xanthosine 5'-phosphate. IMP + NAD+ + H2O <=> Xanthosine 5'-phosphate + NADH + H+ (R01130, EC 1.1.1.205). Catalysed by IMP dehydrogenase: guaB_1 (SOV_26430).
2) Xanthosine 5'-phosphate => GMP. ATP + Xanthosine 5'-phosphate + Ammonia <=> AMP + Diphosphate + GMP (R01230, EC 6.3.5.2). Catalysed by GMP synthase (glutamine-hydrolysing): guaA (SOV_10160). Alternatively: ATP + Xanthosine 5'-phosphate + L-Glutamine + H2O <=> AMP + Diphosphate + GMP + L-Glutamate (R01231, EC 6.3.5.2). Catalysed by GMP synthase (glutamine-hydrolysing): guaA.
3) GMP <=> GDP. ATP + GMP <=> ADP + GDP (R00332, EC 2.7.4.8). Catalysed by guanylate kinase: gmk_1 (SOV_26960), gmk_2 (SOV_47760).
4) GDP <=> GTP. ATP + GDP <=> ADP + GTP (R00330, EC 2.7.4.6). Catalysed by nucleoside-diphosphate kinase: ndk (SOV_27200).

## Reaction sequence 2
1) IMP => N6-(1,2-Dicarboxyethyl)-AMP. GTP + IMP + L-Aspartate <=> GDP + Orthophosphate + N6-(1,2-Dicarboxyethyl)-AMP (R01135, EC 6.3.4.4). Catalysed by adenylosuccinate synthase: purA (SOV_52680).
2) N6-(1,2-Dicarboxyethyl)-AMP => AMP. N6-(1,2-Dicarboxyethyl)-AMP <=> Fumarate + AMP (R01083, EC 4.3.2.2). Catalysed by adenylosuccinate lyase: purB (SOV_45530).
3) AMP <=> ADP. ATP + AMP <=> 2 ADP (R00127, EC 2.7.4.3). Catalysed by adenylate kinase: adk (SOV_04240).
4) ADP <=> ATP. ATP + NDP <=> ADP + Nucleoside triphosphate (R00331, EC 2.7.4.6). Catalysed by nucleoside-diphosphate kinase: ndk.

## Reaction sequence 3 (genes listed for only part of it)
1) 5-Phospho-alpha-D-ribose 1-diphosphate + L-Glutamine => 5-Phosphoribosylamine. 5-Phosphoribosylamine + Diphosphate + L-Glutamate <=> L-Glutamine + 5-Phospho-alpha-D-ribose 1-diphosphate + H2O (R01072, EC 2.4.2.14). Catalysed by amidophosphoribosyltransferase: purF_1 (SOV_11170).
2) 5-Phosphoribosylamine => 5'-Phosphoribosylglycinamide. ATP + 5-Phosphoribosylamine + Glycine <=> ADP + Orthophosphate + 5'-Phosphoribosylglycinamide (R04144, EC 6.3.4.13). Catalysed by phosphoribosylamine---glycine ligase: purD (SOV_36840).
3) 5'-Phosphoribosylglycinamide => 5'-Phosphoribosyl-N-formylglycinamide. 10-Formyltetrahydrofolate + 5'-Phosphoribosylglycinamide <=> Tetrahydrofolate + 5'-Phosphoribosyl-N-formylglycinamide (R04325, EC 2.1.2.2). Catalysed by phosphoribosylglycinamide formyltransferase 1: purN (SOV_11190).
4) 5'-Phosphoribosyl-N-formylglycinamide => 2-(Formamido)-N1-(5'-phosphoribosyl)acetamidine. ATP + 5'-Phosphoribosyl-N-formylglycinamide + L-Glutamine + H2O <=> ADP + Orthophosphate + 2-(Formamido)-N1-(5'-phosphoribosyl)acetamidine + L-Glutamate (R04463, EC 6.3.5.3). Catalysed by phosphoribosylformylglycinamidine synthase: purL (SOV_02720).
5) 2-(Formamido)-N1-(5'-phosphoribosyl)acetamidine => Aminoimidazole ribotide. ATP + 2-(Formamido)-N1-(5'-phosphoribosyl)acetamidine <=> ADP + Orthophosphate + Aminoimidazole ribotide (R04208, EC 6.3.3.1). Catalysed by phosphoribosylformylglycinamidine cyclo-ligase: purM (SOV_11180).
6) Aminoimidazole ribotide => 5-Carboxyamino-1-(5-phospho-D-ribosyl)imidazole. Reaction R07404.
7) 5-Carboxyamino-1-(5-phospho-D-ribosyl)imidazole <=> 1-(5-Phospho-D-ribosyl)-5-amino-4-imidazolecarboxylate (R07405, EC 5.4.99.18). Catalysed by 5-(carboxyamino)imidazole ribonucleotide mutase: purE_1 (SOV_11150).
8) 1-(5-Phospho-D-ribosyl)-5-amino-4-imidazolecarboxylate <=> 1-(5'-Phosphoribosyl)-5-amino-4-(N-succinocarboxamide)-imidazole. ATP + 1-(5-Phospho-D-ribosyl)-5-amino-4-imidazolecarboxylate + L-Aspartate <=> ADP + Orthophosphate + 1-(5'-Phosphoribosyl)-5-amino-4-(N-succinocarboxamide)-imidazole (R04591, EC 6.3.2.6). Catalysed by phosphoribosylaminoimidazole-succinocarboxamide synthase: purC (SOV_11160).
9) 1-(5'-Phosphoribosyl)-5-amino-4-(N-succinocarboxamide)-imidazole <=> 1-(5'-Phosphoribosyl)-5-amino-4-imidazolecarboxamide. 1-(5'-Phosphoribosyl)-5-amino-4-(N-succinocarboxamide)-imidazole <=> Fumarate + 1-(5'-Phosphoribosyl)-5-amino-4-imidazolecarboxamide (R04559, EC 4.3.2.2). Catalysed by adenylosuccinate lyase: purB.
10) 1-(5'-Phosphoribosyl)-5-amino-4-imidazolecarboxamide => 1-(5'-Phosphoribosyl)-5-formamido-4-imidazolecarboxamide. 10-Formyltetrahydrofolate + 1-(5'-Phosphoribosyl)-5-amino-4-imidazolecarboxamide <=> Tetrahydrofolate + 1-(5'-Phosphoribosyl)-5-formamido-4-imidazolecarboxamide (R04560, EC 2.1.2.3). Catalysed by phosphoribosylaminoimidazolecarboxamide formyltransferase / IMP cyclohydrolase: purH_1 (SOV_11200), purH_2 (SOV_27610).
11) 1-(5'-Phosphoribosyl)-5-formamido-4-imidazolecarboxamide <=> IMP. IMP + H2O <=> 1-(5'-Phosphoribosyl)-5-formamido-4-imidazolecarboxamide (R01127, EC 3.5.4.10). Catalysed by phosphoribosylaminoimidazolecarboxamide formyltransferase / IMP cyclohydrolase: purH_1, purH_2.

## Reaction sequence 4
1) ADP => dADP. dADP + Thioredoxin disulfide + H2O <=> Thioredoxin + ADP (R02017, EC 1.17.4.1). Catalysed by ribonucleoside-diphosphate reductase alpha chain: nrdZ (SOV_11590).
2) dADP <=> dATP. ATP + dADP <=> ADP + dATP (R01137, EC 2.7.4.6). Catalysed by nucleoside-diphosphate kinase: ndk.
3) New starting compound: GDP => dGDP. dGDP + Thioredoxin disulfide + H2O <=> GDP + Thioredoxin (R02019, EC 1.17.4.1). Catalysed by ribonucleoside-diphosphate reductase alpha chain: nrdZ.
4) dGDP <=> dGTP. ATP + dGDP <=> ADP + dGTP (R01857, EC 2.7.4.6). Catalysed by nucleoside-diphosphate kinase: ndk.
5) New starting compound: CDP => dCDP. dCDP + Thioredoxin disulfide + H2O <=> Thioredoxin + CDP (R02024, EC 1.17.4.1). Catalysed by ribonucleoside-diphosphate reductase alpha chain: nrdZ.
6) dCDP => dCTP. ATP + dCDP <=> ADP + dCTP (R02326, EC 2.7.4.6). Catalysed by nucleoside-diphosphate kinase: ndk.
7) New starting compound: UDP => dUDP. dUDP + Thioredoxin disulfide + H2O <=> Thioredoxin + UDP (R02018, EC 1.17.4.1). Catalysed by ribonucleoside-diphosphate reductase alpha chain: nrdZ.
8) dUDP => dUTP. ATP + dUDP <=> ADP + dUTP (R02331, EC 2.7.4.6). Catalysed by nucleoside-diphosphate kinase: ndk.

## Reaction sequence 5 (genes listed for only part of it)
1) AMP => IMP. Reaction R00181.
2) IMP => Inosine. IMP + H2O <=> Inosine + Orthophosphate (R01126, EC 3.1.3.5). Catalysed by 5'/3'-nucleotidase: surE (SOV_26350); 5'-nucleotidase / UDP-sugar diphosphatase: yhcR (SOV_15500).
3) From the substrate of step 1: AMP => Adenosine. AMP + H2O <=> Adenosine + Orthophosphate (R00183, EC 3.1.3.5). Catalysed by 5'/3'-nucleotidase: surE; 5'-nucleotidase / UDP-sugar diphosphatase: yhcR.
4) Adenosine => Inosine. Adenosine + H2O <=> Inosine + Ammonia (R01560, EC 3.5.4.4). Catalysed by purine-nucleoside/S-methyl-5'-thioadenosine phosphorylase / adenosine deaminase: yfiH (SOV_27170).
5) Inosine <=> Hypoxanthine. Inosine + Orthophosphate <=> Hypoxanthine + alpha-D-Ribose 1-phosphate (R01863, EC 2.4.2.1). Catalysed by purine-nucleoside/S-methyl-5'-thioadenosine phosphorylase / adenosine deaminase: yfiH; purine/pyrimidine-nucleoside phosphorylase: SOV_01870.
6) Hypoxanthine => Xanthine. Reaction R01768 or R01769.
7) Xanthine => Urate. Reaction R02103 or R02107.

## Reaction sequence 6 (genes listed for only part of it)
1) GMP => Guanosine. GMP + H2O <=> Guanosine + Orthophosphate (R01227, EC 3.1.3.5). Catalysed by 5'/3'-nucleotidase: surE; 5'-nucleotidase / UDP-sugar diphosphatase: yhcR.
2) Guanosine <=> Guanine. Guanosine + Orthophosphate <=> Guanine + alpha-D-Ribose 1-phosphate (R02147, EC 2.4.2.1). Catalysed by purine-nucleoside/S-methyl-5'-thioadenosine phosphorylase / adenosine deaminase: yfiH; purine/pyrimidine-nucleoside phosphorylase: SOV_01870.
3) Guanine => Xanthine. Reaction R01676.
4) Xanthine => Urate. Reaction R02103 or R02107.

## Further reactions
- D-Ribose 5-phosphate => 5-Phospho-alpha-D-ribose 1-diphosphate. ATP + D-Ribose 5-phosphate <=> AMP + 5-Phospho-alpha-D-ribose 1-diphosphate (R01049, EC 2.7.6.1). Catalysed by ribose-phosphate pyrophosphokinase: prs (SOV_02220).
- Adenine => Hypoxanthine. Adenine + H2O <=> Hypoxanthine + Ammonia (R01244, EC 3.5.4.2). Catalysed by adenine deaminase: adeC (SOV_37550).
- Hypoxanthine => IMP. IMP + Diphosphate <=> Hypoxanthine + 5-Phospho-alpha-D-ribose 1-diphosphate (R01132, EC 2.4.2.8). Catalysed by hypoxanthine phosphoribosyltransferase: hpt (SOV_03300).
- dAMP <=> dADP. ATP + dAMP <=> ADP + dADP (R01547, EC 2.7.4.3). Catalysed by adenylate kinase: adk.
- dAMP <=> Deoxyadenosine. dAMP + H2O <=> Deoxyadenosine + Orthophosphate (R02088, EC 3.1.3.5). Catalysed by 5'/3'-nucleotidase: surE; 5'-nucleotidase / UDP-sugar diphosphatase: yhcR.
- Adenosine <=> Adenine. Adenosine + Orthophosphate <=> Adenine + alpha-D-Ribose 1-phosphate (R01561, EC 2.4.2.1). Catalysed by purine-nucleoside/S-methyl-5'-thioadenosine phosphorylase / adenosine deaminase: yfiH; purine/pyrimidine-nucleoside phosphorylase: SOV_01870.
- Xanthine => Xanthosine 5'-phosphate. Xanthosine 5'-phosphate + Diphosphate <=> Xanthine + 5-Phospho-alpha-D-ribose 1-diphosphate (R02142, EC 2.4.2.22, 2.4.2.8). Catalysed by hypoxanthine phosphoribosyltransferase: hpt; xanthine phosphoribosyltransferase: xpt (SOV_43520).
- Xanthosine 5'-phosphate => Xanthosine. Xanthosine 5'-phosphate + H2O <=> Xanthosine + Orthophosphate (R02719, EC 3.1.3.5). Catalysed by 5'/3'-nucleotidase: surE; 5'-nucleotidase / UDP-sugar diphosphatase: yhcR.
- Xanthosine <=> Xanthine. Xanthosine + Orthophosphate <=> Xanthine + alpha-D-Ribose 1-phosphate (R02297, EC 2.4.2.1). Catalysed by purine/pyrimidine-nucleoside phosphorylase: SOV_01870.
- Allantoate => (S)-Ureidoglycine. Allantoate + H2O <=> (S)-Ureidoglycine + Ammonia + CO2 (R02423, EC 3.5.3.9). Catalysed by allantoate deiminase: allC (SOV_12080).
- Urea => HCO3- + Ammonia. Urea + 2 H2O <=> HCO3- + 2 Ammonia (R13420, EC 3.5.1.5). Catalysed by urease subunit alpha: ureC (SOV_38340); urease subunit beta: ureB (SOV_38350); urease subunit gamma: ureA (SOV_38360).
- P1,P4-Bis(5'-adenosyl)tetraphosphate => ADP. P1,P4-Bis(5'-adenosyl)tetraphosphate + H2O <=> 2 ADP (R00125, EC 3.6.1.41). Catalysed by bis(5'-nucleosyl)-tetraphosphatase (symmetrical): SOV_15050.
- ATP => ADP. ATP + H2O <=> ADP + Orthophosphate (R00086, EC 3.6.1.15). Catalysed by nucleoside-triphosphatase: SOV_31170.
- ATP => dATP. ATP + Formate <=> dATP + CO2 + H2O (R11634, EC 1.1.98.6). Catalysed by ribonucleoside-triphosphate reductase (formate): nrdD (SOV_16930).
- Guanine => GMP. GMP + Diphosphate <=> Guanine + 5-Phospho-alpha-D-ribose 1-diphosphate (R01229, EC 2.4.2.22, 2.4.2.8). Catalysed by hypoxanthine phosphoribosyltransferase: hpt; xanthine phosphoribosyltransferase: xpt.
- dGTP => dGMP. dGTP + H2O <=> dGMP + Diphosphate (R01855, EC 3.6.1.-). Catalysed by XTP/dITP diphosphohydrolase: rdgB (SOV_11560).
- dGMP <=> Deoxyguanosine. dGMP + H2O <=> Deoxyguanosine + Orthophosphate (R01968, EC 3.1.3.5). Catalysed by 5'/3'-nucleotidase: surE; 5'-nucleotidase / UDP-sugar diphosphatase: yhcR.
- dGMP <=> dGDP. ATP + dGMP <=> ADP + dGDP (R02090, EC 2.7.4.8). Catalysed by guanylate kinase: gmk_1, gmk_2.
- N6-Succino-2-amino-2'-deoxyadenylate => dZMP. N6-Succino-2-amino-2'-deoxyadenylate <=> dZMP + Fumarate (R12851, EC 4.3.2.2). Catalysed by adenylosuccinate lyase: purB.
- dZMP => dZDP. dZMP + ATP <=> dZDP + ADP (R12852, EC 2.7.4.8). Catalysed by guanylate kinase: gmk_1, gmk_2.
- dZDP => dZTP. dZDP + ATP <=> dZTP + ADP (R12853, EC 2.7.4.6). Catalysed by nucleoside-diphosphate kinase: ndk.
- dGTP => Deoxyguanosine. dGTP + H2O <=> Deoxyguanosine + Triphosphate (R01856, EC 3.1.5.1). Catalysed by dGTPase: dgt (SOV_20480).
- GTP => Guanosine 3'-diphosphate 5'-triphosphate. ATP + GTP <=> AMP + Guanosine 3'-diphosphate 5'-triphosphate (R00429, EC 2.7.6.5). Catalysed by GTP diphosphokinase / guanosine-3',5'-bis(diphosphate) 3'-diphosphatase: relA_2 (SOV_21340).
- Guanosine 3'-diphosphate 5'-triphosphate <=> Guanosine 3',5'-bis(diphosphate). Guanosine 3'-diphosphate 5'-triphosphate + H2O <=> Guanosine 3',5'-bis(diphosphate) + Orthophosphate (R03409, EC 3.6.1.11, 3.6.1.40). Catalysed by exopolyphosphatase / guanosine-5'-triphosphate,3'-diphosphate pyrophosphatase: SOV_49540, ppx (SOV_49550).
- Guanosine 3',5'-bis(diphosphate) <=> GDP. Guanosine 3',5'-bis(diphosphate) + H2O <=> GDP + Diphosphate (R00336, EC 3.1.7.2). Catalysed by GTP diphosphokinase / guanosine-3',5'-bis(diphosphate) 3'-diphosphatase: relA_2.
- GTP => dGTP. GTP + Formate <=> dGTP + CO2 + H2O (R11633, EC 1.1.98.6). Catalysed by ribonucleoside-triphosphate reductase (formate): nrdD.
- IDP <=> ITP. ATP + IDP <=> ADP + ITP (R00722, EC 2.7.4.6). Catalysed by nucleoside-diphosphate kinase: ndk.
- ITP => IMP. ITP + H2O <=> IMP + Diphosphate (R00720, EC 3.6.1.66). Catalysed by XTP/dITP diphosphohydrolase: rdgB.
- ADP-ribose => D-Ribose 5-phosphate. ADP-ribose + H2O <=> AMP + D-Ribose 5-phosphate (R01054, EC 3.6.1.13, 3.6.1.-). Catalysed by ADP-ribose diphosphatase: nudF (SOV_21940).
- alpha-D-Ribose 1-phosphate <=> D-Ribose 5-phosphate (R01057, EC 5.4.2.2, 5.4.2.7). Catalysed by phosphopentomutase: deoB (SOV_21990); phosphomannomutase / phosphoglucomutase: algC_2 (SOV_45730).
- XTP => Xanthosine 5'-phosphate. XTP + H2O <=> Xanthosine 5'-phosphate + Diphosphate (R02720, EC 3.6.1.66). Catalysed by XTP/dITP diphosphohydrolase: rdgB.
- dIDP <=> dITP. ATP + dIDP <=> ADP + dITP (R03530, EC 2.7.4.6). Catalysed by nucleoside-diphosphate kinase: ndk.
- dITP => 2'-Deoxyinosine 5'-phosphate. dITP + H2O <=> 2'-Deoxyinosine 5'-phosphate + Diphosphate (R03531, EC 3.6.1.66). Catalysed by XTP/dITP diphosphohydrolase: rdgB.
- 3'-AMP => Adenosine. 3'-AMP + H2O <=> Adenosine + Orthophosphate (R01562, EC 3.1.3.6). Catalysed by 5'/3'-nucleotidase: surE.
- Guanosine 3'-phosphate => Guanosine. Guanosine 3'-phosphate + H2O <=> Guanosine + Orthophosphate (R02148, EC 3.1.3.6). Catalysed by 5'/3'-nucleotidase: surE.

This pathway is Purine metabolism - Sporomusa ovata.
KEGG pathway sova00230
Class: Metabolism > Nucleotide metabolism

## Modules complete in this genome
- Adenine ribonucleotide biosynthesis, IMP => ADP,ATP (M00049)
- Guanine ribonucleotide biosynthesis, IMP => GDP,GTP (M00050)
- PRPP biosynthesis, ribose-5P => PRPP (M00005)
